Pyridoxine 5'-phosphate biosynthesis in Certhia familiaris

Class: Cofactor biosynthesis. Proteins placed by automatic annotation (unreviewed entries).

Sub-pathway: pyridoxine 5'-phosphate from D-erythrose 4-phosphate
Step 3 of 5: phosphoserine transaminase (EC 2.6.1.52). Genes: Psat1 (CERFAM_R05199, A0A851SKJ9)
  O-phospho-L-serine + 2-oxoglutarate = 3-phosphooxypyruvate + L-glutamate [RHEA:14329]
